One subsystem of Gut microbiome atlas model msp_0462, a genome-scale metabolic model of unclassified Ruminococcaceae (metagenomic species pangenome msp_0462): 6 reactions.
The model file names no subsystems; reactions are grouped by the subsystem or pathway that their identifiers have in BiGG, VMH, KEGG or MetaCyc, so a group may be only a fragment of its pathway.

- H2O + 4-Carboxymethylenebut-2-en-4-olide -> H+ + Maleylacetate in the cytosol. 4-Carboxymethylenebut-2-en-4-olide lactonohydrolase (EC 3.1.1.45), no gene assigned.
- H2O + Chloroacetic acid <-> H+ + Cl- + Glycolate in the cytosol. Chloroacetic acid halidohydrolase (EC 3.8.1.2, 3.8.1.3), no gene assigned.
- H2O + Protoanemonin -> H+ + cis-Acetylacrylate in the cytosol. Protoanemonin lactonohydrolase (EC 3.1.1.45), no gene assigned.
- H2O + cis-2-Chlorodienelactone -> H+ + 2-Chloromaleylacetate in the cytosol. rxn03801 (EC 3.1.1.45), no gene assigned.
- H2O + 2,5-Dichloro-carboxymethylenebut-2-en-4-olide -> H+ + 2,5-Dichloro-4-oxohex-2-enedioate in the cytosol. 4-carboxymethylenebut-2-en-4-olide lactonohydrolase (EC 3.1.1.45), no gene assigned.
- H2O + trans-4-Carboxymethylenebut-2-en-4-olide -> H+ + Maleylacetate in the cytosol. 4-carboxymethylenebut-2-en-4-olide lactonohydrolase (EC 3.1.1.45), no gene assigned.

Subsystem: Chlorocyclohexane and chlorobenzene degradation